β-caryophyllene biosynthesis

Organism: Helianthus annuus
Source: SunflowerCyc enzyme list, placed on PMN pathways by enzyme name (computationally predicted pathway/genome database)

Identifier: PWY-6275
Pathway class: Sesquiterpenoid Biosynthesis
Linked pathways: (2E,6E)-farnesyl diphosphate -> trans, trans-farnesyl diphosphate biosynthesis
Evidence in the reference record: experimental
References: PMID 18574142

Summary (from the reference record of this pathway):
beta-caryophyllene is bicyclic sesquiterpenoid found in the essential oils of Cannabis sativa, Clove and rosemary. The beta-caryophyllene is the first dietary cannabinoid approved by FDA. It selectively binds to the cannabinoid receptor type 1 (CB1) and (CB2). It is used in the treatment regimens of inflamation, pain, osteoporosis and atheroscelerosis [PMID 18574142]. (E)-BCP is identified as a functional nonpsychoactive CB2 receptor ligand in foodstuff and as a macrocyclic antiinflammatory cannabinoid in Cannabis [PMID 18574142]. As a component of clove oil extracted from syzigium, used in herbal medicine to treat pain, it is shown to posses aneasthetic activity [PMID 11482764]. Since it is extensively used as a fragrance chemical in food and cosmetics, its allergen potential was evaluated and shown that it rapidly oxidizes upon exposure to air and the caryophyllene oxide can be a mild skin allergen [PMID 16226832]. The enzyme that catalyzes the cyclization of FPP to form beta-caryophyllene has been characterized from a number of plant species included maize where it has been shown that this trait was lost and regained during cycles of domestication [PMID 18296628].

Reactions in order:
1. (2E,6E)-farnesyl diphosphate => (-)-β-elemene + diphosphate (EC 4.2.3; RXN-8432)
   no enzyme is linked to this step in the database
2. (2E,6E)-farnesyl diphosphate => α-humulene + diphosphate (EC 4.2.3.104; RXN-8415)
   enzyme: alpha-humulene synthase, encoded by HanXRQChr16g0517281, HanXRQChr12g0357851, HanXRQChr17g0563141, HanXRQChr17g0561131, HanXRQChr03g0077571, HanXRQChr15g0487201, HanXRQChr15g0489461, HanXRQChr15g0487211
3. (2E,6E)-farnesyl diphosphate => (-)-β-caryophyllene + diphosphate (EC 4.2.3.57; RXN-8414)
   enzyme: caryophyllene synthase, encoded by HanXRQChr10g0296901, HanXRQChr04g0125371, HanXRQChr01g0004981, HanXRQChr01g0005451, HanXRQChr01g0006171, HanXRQChr02g0042041, HanXRQChr02g0038941, HanXRQChr02g0042441, HanXRQChr11g0333891, HanXRQChr11g0333871, HanXRQChr10g0300521
   enzyme: alpha-humulene synthase, encoded by HanXRQChr16g0517281, HanXRQChr12g0357851, HanXRQChr17g0563141, HanXRQChr17g0561131, HanXRQChr03g0077571, HanXRQChr15g0487201, HanXRQChr15g0489461, HanXRQChr15g0487211
   follows step 1

Genes (19): HanXRQChr16g0517281, HanXRQChr12g0357851, HanXRQChr17g0563141, HanXRQChr17g0561131, HanXRQChr03g0077571, HanXRQChr15g0487201, HanXRQChr15g0489461, HanXRQChr15g0487211, HanXRQChr10g0296901, HanXRQChr04g0125371, HanXRQChr01g0004981, HanXRQChr01g0005451, HanXRQChr01g0006171, HanXRQChr02g0042041, HanXRQChr02g0038941, HanXRQChr02g0042441, HanXRQChr11g0333891, HanXRQChr11g0333871, HanXRQChr10g0300521
